Alanine, aspartate and glutamate metabolism - Paracoccus sanguinis
KEGG pathway psan00250
Organism: Paracoccus sanguinis (Prokaryotes > Bacteria > Alphaproteobacteria > Paracoccus)
Projected from a reference pathway through KEGG orthologs, so not all of it need apply to this organism.
Class: Metabolism > Amino acid metabolism

[GABA (gamma-Aminobutyrate) shunt (module M00027, partly present)]
Step 1: L-Glutamate => 4-Aminobutanoate. Reaction R00261. No gene is listed for this step.
Step 2: 4-Aminobutanoate <=> Succinate semialdehyde. 4-Aminobutanoate + 2-Oxoglutarate <=> Succinate semialdehyde + L-Glutamate (R01648, EC 2.6.1.19). Catalysed by 4-aminobutyrate aminotransferase: HGN31_07195. Alternatively: 4-Aminobutanoate + Pyruvate <=> Succinate semialdehyde + L-Alanine (R10178, EC 2.6.1.96). Catalysed by 4-aminobutyrate---pyruvate transaminase: HGN31_01200.
Step 3: Succinate semialdehyde => Succinate. Succinate semialdehyde + NAD+ + H2O <=> Succinate + NADH + H+ (R00713, EC 1.2.1.16). Catalysed by succinate-semialdehyde dehydrogenase / glutarate-semialdehyde dehydrogenase: HGN31_08760. Alternatively: Succinate semialdehyde + NADP+ + H2O <=> Succinate + NADPH + H+ (R00714, EC 1.2.1.16, 1.2.1.79). Catalysed by succinate-semialdehyde dehydrogenase / glutarate-semialdehyde dehydrogenase: HGN31_08760.

[Further reactions]
L-Glutamate <=> Ammonia + 2-Oxoglutarate. L-Glutamate + NAD+ + H2O <=> 2-Oxoglutarate + Ammonia + NADH + H+ (R00243, EC 1.4.1.3). Catalysed by glutamate dehydrogenase (NAD(P)+): HGN31_12940.
L-Glutamate <=> Ammonia + 2-Oxoglutarate. L-Glutamate + NADP+ + H2O <=> 2-Oxoglutarate + Ammonia + NADPH + H+ (R00248, EC 1.4.1.13, 1.4.1.3, 1.4.1.4). Catalysed by glutamate dehydrogenase (NAD(P)+): HGN31_12940; glutamate dehydrogenase (NADP+): gdhA (HGN31_10255); glutamate synthase (NADPH) large chain: gltB (HGN31_09655); glutamate synthase (NADPH) small chain: HGN31_09645.
L-Glutamine + 2-Oxoglutarate => L-Glutamate. 2 L-Glutamate + NADP+ <=> L-Glutamine + 2-Oxoglutarate + NADPH + H+ (R00114, EC 1.4.1.13). Catalysed by glutamate synthase (NADPH) large chain: gltB; glutamate synthase (NADPH) small chain: HGN31_09645.
L-Glutamate => L-Glutamine. ATP + L-Glutamate + Ammonia <=> ADP + Orthophosphate + L-Glutamine (R00253, EC 6.3.1.2). Catalysed by glutamine synthetase: HGN31_02345, glnA (HGN31_11780), HGN31_15060.
L-Glutamine => Ammonia + L-Glutamate. L-Glutamine + H2O <=> L-Glutamate + Ammonia (R00256, EC 3.5.1.2, 6.3.5.5). Catalysed by carbamoyl-phosphate synthase large subunit: carB (HGN31_12520); carbamoyl-phosphate synthase small subunit: carA (HGN31_14655); phosphoribosylformylglycinamidine synthase subunit PurQ / glutaminase: purQ (HGN31_07550).
L-Glutamine => Carbamoyl phosphate. 2 ATP + L-Glutamine + HCO3- + H2O <=> 2 ADP + Orthophosphate + L-Glutamate + Carbamoyl phosphate (R00575, EC 6.3.5.5). Catalysed by carbamoyl-phosphate synthase large subunit: carB; carbamoyl-phosphate synthase small subunit: carA.
L-Glutamine => D-Glucosamine 6-phosphate. L-Glutamine + D-Fructose 6-phosphate <=> L-Glutamate + D-Glucosamine 6-phosphate (R00768, EC 2.6.1.16). Catalysed by glutamine---fructose-6-phosphate transaminase (isomerizing): glmS (HGN31_00685).
(S)-1-Pyrroline-5-carboxylate <=> L-Glutamate. (S)-1-Pyrroline-5-carboxylate + NAD+ + 2 H2O <=> L-Glutamate + NADH + H+ (R00707, EC 1.2.1.88). Catalysed by RHH-type transcriptional regulator, proline utilization regulon repressor / proline dehydrogenase / delta 1-pyrroline-5-carboxylate dehydrogenase: putA (HGN31_14565).
(S)-1-Pyrroline-5-carboxylate <=> L-Glutamate. (S)-1-Pyrroline-5-carboxylate + NADP+ + 2 H2O <=> L-Glutamate + NADPH + H+ (R00708, EC 1.2.1.88). Catalysed by RHH-type transcriptional regulator, proline utilization regulon repressor / proline dehydrogenase / delta 1-pyrroline-5-carboxylate dehydrogenase: putA.
Pyruvate => L-Alanine. L-Alanine + NAD+ + H2O <=> Pyruvate + Ammonia + NADH + H+ (R00396, EC 1.4.1.1). Catalysed by alanine dehydrogenase: ald (HGN31_08595).
L-Alanine => Pyruvate. L-Alanine + Glyoxylate <=> Pyruvate + Glycine (R00369, EC 2.6.1.44). Catalysed by alanine-glyoxylate transaminase / serine-glyoxylate transaminase / serine-pyruvate transaminase: HGN31_05375.
L-Aspartate <=> Oxaloacetate. L-Aspartate + 2-Oxoglutarate <=> Oxaloacetate + L-Glutamate (R00355, EC 2.6.1.1). Catalysed by aspartate aminotransferase: HGN31_10170; aspartate aminotransferase: HGN31_08810.
L-Aspartate => N6-(1,2-Dicarboxyethyl)-AMP. GTP + IMP + L-Aspartate <=> GDP + Orthophosphate + N6-(1,2-Dicarboxyethyl)-AMP (R01135, EC 6.3.4.4). Catalysed by adenylosuccinate synthase: HGN31_03125.
N6-(1,2-Dicarboxyethyl)-AMP => Fumarate. N6-(1,2-Dicarboxyethyl)-AMP <=> Fumarate + AMP (R01083, EC 4.3.2.2). Catalysed by adenylosuccinate lyase: HGN31_11770.
L-Aspartate => N-Carbamoyl-L-aspartate. Carbamoyl phosphate + L-Aspartate <=> Orthophosphate + N-Carbamoyl-L-aspartate (R01397, EC 2.1.3.2). Catalysed by aspartate carbamoyltransferase catalytic subunit: HGN31_09215.
L-Aspartate => N-(L-Arginino)succinate. ATP + L-Citrulline + L-Aspartate <=> AMP + Diphosphate + N-(L-Arginino)succinate (R01954, EC 6.3.4.5). Catalysed by argininosuccinate synthase: HGN31_05230.
N-(L-Arginino)succinate => Fumarate. N-(L-Arginino)succinate <=> Fumarate + L-Arginine (R01086, EC 4.3.2.1). Catalysed by argininosuccinate lyase: argH (HGN31_10635).
